Cytoskeleton organisation > actin and tubulin folding > Prefoldin co-chaperone complex > component PFD5
Lonicera japonica, MapMan bin assignment (PLAZA 5.0)

Identifier: 20.3.2.5
Parent bin: Cytoskeleton organisation > actin and tubulin folding > Prefoldin co-chaperone complex

Genes assigned to this bin (2):
- Lj9A327T34
- Lj3A847T45
